SLAIN2
Organism: Homo sapiens

Predicted complexes listed under this subunit:
PANK2, PANK3, SLAIN2 [hu.MAP3]